Organism: Cysteiniphilum QT6929, genome GCF_030035755.1 (Gammaproteobacteria); 7 of 13 orthologous groups of one pathway present.

- PanB, Ketopantoate hydroxymethyltransferase (COG0413; EC 2.1.2.11): NYP54_RS06185 (WP_283155776.1, 274 aa)
  (6R)-5,10-methylene-5,6,7,8-tetrahydrofolate + 3-methyl-2-oxobutanoate + H2O = 2-dehydropantoate + (6S)-5,6,7,8-tetrahydrofolate
- PanE, Ketopantoate reductase (COG1893; EC 1.1.1.169): NYP54_RS05355 (WP_283157479.1, 306 aa)
  (R)-pantoate + NADP(+) = 2-dehydropantoate + NADPH + H(+)
- PanD, Aspartate 1-decarboxylase (COG0853; EC 4.1.1.11): NYP54_RS06195 (WP_283155778.1, 125 aa)
  L-aspartate + H(+) = beta-alanine + CO2
- PanC, Pantothenate synthetase (pantoate--beta-alanine ligase, AMP-forming) (COG0414; EC 6.3.2.1): NYP54_RS06190 (WP_283155777.1, 263 aa)
  (R)-pantoate + beta-alanine + ATP = (R)-pantothenate + AMP + diphosphate + H(+)
- CoaBC, Phosphopantothenoylcysteine synthetase (COG0452; EC 4.1.1.36;EC 6.3.2.5): NYP54_RS04185 (WP_283157294.1, 405 aa)
  N-[(R)-4-phosphopantothenoyl]-L-cysteine + H(+) = (R)-4'-phosphopantetheine + CO2; (R)-4'-phosphopantothenate + L-cysteine + CTP = N-[(R)-4-phosphopantothenoyl]-L-cysteine + CMP + diphosphate + H(+)
- CoaD, Phosphopantetheine adenylyltransferase (COG0669; EC 2.7.7.3): NYP54_RS09430 (WP_283156292.1, 162 aa)
  (R)-4'-phosphopantetheine + ATP + H(+) = 3'-dephospho-CoA + diphosphate
- CoaE, Dephospho-CoA kinase (COG0237; EC 2.7.1.24): NYP54_RS01605 (WP_283156876.1, 201 aa)
  3'-dephospho-CoA + ATP = ADP + CoA + H(+)
Not found in this genome: GadA (COG0076), aPPS (COG1701), CoaA (COG1072), PanK (COG5146), PoK (COG1829), CAB4 (COG1019)

Pathway or system: Pantothenate/CoA biosynthesis.
